# Lipid metabolism > fatty acid biosynthesis > fatty acid desaturation > trans-delta-3-hexadecenoic acid phosphatidylglycerol desaturase (FAD4)

Organism: Setaria viridis
Source: MapMan bin assignment (PLAZA 5.0)

Genes assigned to this bin (2):
- LOC117860181 (fatty acid desaturase 4-like 1, chloroplastic)
- LOC117860774 (fatty acid desaturase 4-like 1, chloroplastic)

Identifier: 5.1.7.4
Parent bin: Lipid metabolism > fatty acid biosynthesis > fatty acid desaturation
